Glycolysis in Limosilactobacillus rudii

Class: Carbohydrate degradation. Proteins placed by automatic annotation (unreviewed entries).

Sub-pathway: D-glyceraldehyde 3-phosphate and glycerone phosphate from D-glucose
Step 2 of 4: glucose-6-phosphate isomerase (EC 5.3.1.9). Genes: pgi (H5S09_08955, A0A7W3UM24), pgi (H5S09_10075, A0A7W3UMG5), pgi (H5S09_10370, A0A7W3UNP1), pgi (H5S09_11250, A0A7W3UNZ3)
  alpha-D-glucose 6-phosphate = beta-D-fructose 6-phosphate [RHEA:11816]

Sub-pathway: D-glyceraldehyde 3-phosphate from glycerone phosphate
Step 1 of 1: triose-phosphate isomerase (EC 5.3.1.1). Genes: tpiA (H5S09_10325, A0A7W3UMI8), tpiA (H5S09_10535, A0A7W3UMN7), tpiA (H5S09_11405, A0A7W3UMZ2)
  D-glyceraldehyde 3-phosphate = dihydroxyacetone phosphate [RHEA:18585]

Sub-pathway: pyruvate from D-glyceraldehyde 3-phosphate
Step 2 of 5: phosphoglycerate kinase (EC 2.7.2.3). Genes: pgk (H5S09_10540, A0A7W3UML8)
  (2R)-3-phosphoglycerate + ATP = (2R)-3-phospho-glyceroyl phosphate + ADP [RHEA:14801]
Step 3 of 5: phosphoglycerate mutase (2,3-diphosphoglycerate-dependent) (EC 5.4.2.11); phosphoglycerate mutase (2,3-diphosphoglycerate-independent) (EC 5.4.2.12). Genes: gpmA (H5S09_11065, A0A7W3UMZ6), gpmA (H5S09_09220, A0A7W3YP28)
  (2R)-2-phosphoglycerate = (2R)-3-phosphoglycerate [RHEA:15901]
Step 4 of 5: phosphopyruvate hydratase (EC 4.2.1.11). Genes: eno (H5S09_10530, A0A7W3UMS1)
  (2R)-2-phosphoglycerate = phosphoenolpyruvate + H2O [RHEA:10164]
Step 5 of 5: pyruvate kinase (EC 2.7.1.40). Genes: pyk (H5S09_02990, A0A7W3YN35)
  pyruvate + ATP = phosphoenolpyruvate + ADP + H(+) [RHEA:18157]
